Lipoprotein biosynthesis (signal peptide cleavage) in Sulfuriferula nivalis

Class: Protein modification. Proteins placed by automatic annotation (unreviewed entries).

Other members. Genes: lspA (SFSGTM_07730, A0A809REM7)
